EMBL GEMs Pseudoruegeria marinistellae SF 16: Valine, leucine and isoleucine degradation
Organism: Pseudoruegeria marinistellae SF 16
4 reactions and 2 genes.
The model file names no subsystems; reactions are grouped by the subsystem or pathway that their identifiers have in BiGG, VMH, KEGG or MetaCyc, so a group may be only a fragment of its pathway.

1. 2 Methylprop 2 enoyl CoA  2 Methylbut 2 enoyl CoA (ECOAH9ir), EC 4.2.1.17
   H2O + Trans-2-Methylbut-2-enoyl-CoA <=> (S)-3-Hydroxy-2-methylbutyryl-CoA  (cytosol)
   Genes: WP_068109439.1

2. 3 hydroxyacyl CoA dehydrogenase  2 Methylacetoacetyl CoA (HACD9), EC 1.1.1.35
   NAD+ + (S)-3-Hydroxy-2-methylbutyryl-CoA <=> H+ + NADH + 2-Methyl-3-acetoacetyl-CoA  (cytosol)

3. 2-Methylacetyl-CoA thiolase (MACCOAT), EC 2.3.1.9
   CoA + 2-Methyl-3-acetoacetyl-CoA => Acetyl-CoA + Propanoyl-CoA  (cytosol)
   Genes: WP_068108933.1

4. 2-oxoisovalerate dehydrogenase (acylating; 3-methyl-2-oxopentanoate) (OIVD3), EC 1.2.1.25
   (S)-3-Methyl-2-oxopentanoate + CoA + NAD+ => CO2 + NADH + 2-Methylbutanoyl-CoA  (cytosol)